Tetrahydrofolate biosynthesis II

Organism: Cannabis sativa subsp. indica
Source: Plant Reactome R-CSK-1119523; GO: tetrahydrofolate biosynthetic process (GO:0046654)

Inferred computationally, by protein orthology, from the curated rice pathway; names of forms and residue numbers follow that pathway's proteins.

Part of: Cofactor biosyntheses

Steps, following the curated links (steps without a link are placed after those that make their inputs):

(1) dihydroneopterin aldolase
Reaction: dihydroneopterin → glycolaldehyde + 6-hydroxymethyl-dihydropterin
Location: cytosol
Enzyme or catalyst: PK26974.1, dihydroneopterin aldolase activity (EC 4.1.2.25)
Where:
  dihydroneopterin = 7,8-dihydroneopterin
Next: step 2

(2) 2-amino-4-hydroxy-6-hydroxymethyldihydropteridine pyrophosphokinase
Reaction: 6-hydroxymethyl-dihydropterin + ATP → 2-amino-4-hydroxy-6-hydroxymethyl-7,8-dihydropteridine diphosphate + AMP
Location: cytosol
Enzyme or catalyst: 2-amino-4-hydroxy-6-hydroxymethyldihydropteridine diphosphokinase, 2-amino-4-hydroxy-6-hydroxymethyldihydropteridine diphosphokinase activity (EC 2.7.6.3)
Where:
  2-amino-4-hydroxy-6-hydroxymethyl-7,8-dihydropteridine diphosphate = (2-amino-4-hydroxy-7,8-dihydropteridin-6-yl)methyl trihydrogen diphosphate
  2-amino-4-hydroxy-6-hydroxymethyldihydropteridine diphosphokinase = any of PK17908.1, Homologues of OsFBX395 - F-box domain containing protein (LOC_OS11G03680.1)
  Homologues of OsFBX395 - F-box domain containing protein (LOC_OS11G03680.1) = any of PK09290.1, PK27521.1, PK05617.1, PK19548.1, PK17313.1, PK19863.1, PK05847.1, PK29820.1, PK08891.1, PK26854.1, PK10678.1, PK23364.1, PK23700.1, PK19876.1, PK08760.1, PK29793.1, PK03997.1, PK01971.1, PK16961.1, PK24795.1, PK23224.1, PK05807.1
Next: step 3

(3) Dihydropteroate synthase
Reaction: ABENZ + 2-amino-4-hydroxy-6-hydroxymethyl-7,8-dihydropteridine diphosphate → 7,8-dihydropteroate + PPi
Location: cytosol
Enzyme or catalyst: dihydropteroate synthase, dihydropteroate synthase activity (EC 2.5.1.15)
Where:
  ABENZ = 4-aminobenzoic acid
  7,8-dihydropteroate = 7,8-dihydropteroic acid
  dihydropteroate synthase = any of PK17908.1, PK20791.1

(4) dihydrofolate reductase
Reaction: DHF + NADPH + H+ → NADP+ + THF
Location: cytosol
Enzyme or catalyst: PK20295.1, dihydrofolate reductase activity (EC 1.5.1.3)
Where:
  DHF = dihydrofolate(2-)
  THF = (6S)-5,6,7,8-tetrahydrofolate(2-)
Next: step 6, step 5
Leads on, in another pathway, to: Glycine hydroxymethyltransferase (in Glycine biosynthesis I); Glycine hydroxymethyltransferase II (in Folate polyglutamylation I)

(5) tetrahydrofolate synthase
Reaction: ATP + L-Glu + THF → ADP + Pi + THF-L-glutamate
Location: cytosol
Enzyme or catalyst: tetrahydrofolate synthase, tetrahydrofolylpolyglutamate synthase activity (EC 6.3.2.17)
Where:
  L-Glu = L-glutamate(1-)
  THF-L-glutamate = 5,6,7,8-tetrahydrofolyl-L-glutamic acid
  tetrahydrofolate synthase = any of PK21788.1, PK06638.1, PK05813.1

(6) folylpolyglutamate synthetase
Reaction: ATP + a tetrahydrofolate polyglutamate + L-Glu → ADP + Pi + a tetrahydrofolate polyglutamate
Location: cytosol
Enzyme or catalyst: tetrahydrofolate synthase, tetrahydrofolylpolyglutamate synthase activity (EC 6.3.2.17)
Follows, from another pathway: Glycine hydroxymethyltransferase (in Glycine biosynthesis I)

(7) an N10-formyl-tetrahydrofolate+ADP+phosphate->a tetrahydrofolate polyglutamate+ATP+formate
Reaction: an N10-formyl-tetrahydrofolate + ADP + Pi → a tetrahydrofolate polyglutamate + ATP + HCOOH
Location: cytosol
Enzyme or catalyst: PK28781.1
Where:
  HCOOH = formate

Members (30): PK01971.1, PK03997.1, PK05617.1, PK05807.1, PK05813.1, PK05847.1, PK06638.1, PK08760.1, PK08891.1, PK09290.1, PK10678.1, PK16961.1, PK17313.1, PK17908.1, PK19548.1, PK19863.1, PK19876.1, PK20295.1, PK20791.1, PK21788.1, PK23224.1, PK23364.1, PK23700.1, PK24795.1, PK26854.1, PK26974.1, PK27521.1, PK28781.1, PK29793.1, PK29820.1